L-proline degradation into L-glutamate in Pseudodesulfovibrio profundus

Class: Amino-acid degradation. Proteins placed by automatic annotation (unreviewed entries).

Sub-pathway: L-glutamate from L-proline
Step 2 of 2: L-glutamate gamma-semialdehyde dehydrogenase (EC 1.2.1.88). Genes: DPRO_4005 (A0A2C8FEN1)
  L-glutamate 5-semialdehyde + NAD(+) + H2O = L-glutamate + NADH + 2 H(+) [RHEA:30235]
